# Cationic antimicrobial peptide (CAMP) resistance - Mycolicibacterium pallens
KEGG pathway mpae01503
Organism: Mycolicibacterium pallens (Prokaryotes > Bacteria > Actinomycetota > Mycolicibacterium)
Genes are placed on KEGG's reference pathway by orthology. The organism may not use every step.
Class: Human Diseases > Drug resistance: antimicrobial

Genes
K0O64_27020: Rv3717 family N-acetylmuramoyl-L-alanine amidase [K01448; EC 3.5.1.28]
K0O64_29425: N-acetylmuramoyl-L-alanine amidase [K01448; EC 3.5.1.28]
K0O64_22645: trypsin-like peptidase domain-containing protein [K04771; EC 3.4.21.107]
K0O64_00070: peptidylprolyl isomerase [K03767; EC 5.2.1.8]
